Organism: Puniceibacterium antarcticum. Proteins placed by automatic annotation (unreviewed entries).

Sub-pathway: dimethylallyl diphosphate from (2E)-4-hydroxy-3-methylbutenyl diphosphate
Step 1 of 1: 4-hydroxy-3-methylbut-2-enyl diphosphate reductase (EC 1.17.7.4). Genes: ispH (P775_03290, A0A2G8RJG7)
  isopentenyl diphosphate + 2 oxidized [2Fe-2S]-[ferredoxin] + H2O = (2E)-4-hydroxy-3-methylbut-2-enyl diphosphate + 2 reduced [2Fe-2S]-[ferredoxin] + 2 H(+) [RHEA:24488]
  dimethylallyl diphosphate + 2 oxidized [2Fe-2S]-[ferredoxin] + H2O = (2E)-4-hydroxy-3-methylbut-2-enyl diphosphate + 2 reduced [2Fe-2S]-[ferredoxin] + 2 H(+) [RHEA:24825]

Sub-pathway: dimethylallyl diphosphate from isopentenyl diphosphate
Step 1 of 1: isopentenyl-diphosphate Delta-isomerase (EC 5.3.3.2). Genes: idi (P775_06125, A0A2G8RI95)
  isopentenyl diphosphate = dimethylallyl diphosphate [RHEA:23284]

Pathway: dimethylallyl diphosphate biosynthesis (isoprenoid biosynthesis) in Puniceibacterium antarcticum.
